Organism: Sesamum indicum

Inferred computationally, by protein orthology, from the curated rice pathway; names of forms and residue numbers follow that pathway's proteins.

Steps, following the curated links (steps without a link are placed after those that make their inputs):

Step 1: 2-isopropylmalate synthase
Inputs: KIV + Ac-CoA + H2O
Outputs: 2-isopropylmalate + CoA-SH
Takes place in: cytosol
Catalysed by: Homologues of 2-isopropylmalate synthase B (LOC_OS11G04670.1), 2-isopropylmalate synthase activity (EC 2.3.3.13)
Where:
  KIV = 3-methyl-2-oxobutanoate
  Ac-CoA = acetyl-CoA(4-)
  2-isopropylmalate = (2S)-2-isopropylmalate(2-)
  CoA-SH = coenzyme A(4-)
  Homologues of 2-isopropylmalate synthase B (LOC_OS11G04670.1) = any of SIN_1015949, SIN_1007381
Follows, from another pathway: dihydroxy-acid dehydratase
Leads to: step 2

Step 2: 3-isopropylmalate dehydratase
Inputs: 2-isopropylmalate
Outputs: 3-isopropylmalate
Takes place in: cytosol
Catalysed by: 3-isopropylmalate dehydratase, 3-isopropylmalate dehydratase activity (EC 4.2.1.33)
Where:
  3-isopropylmalate = (2R,3S)-3-isopropylmalate(2-)
  3-isopropylmalate dehydratase = any of Homologues of 3-isopropylmalate dehydratase large subunit 2 (LOC_OS02G03260.1), LOC105164373
  Homologues of 3-isopropylmalate dehydratase large subunit 2 (LOC_OS02G03260.1) = any of SIN_1015306, SIN_1018908
Leads to: step 3

Step 3: 3-isopropylmalate dehydrogenase
Inputs: 3-isopropylmalate + NAD+
Outputs: 2-isopropyl-3-oxosuccinate + NADH + H+
Takes place in: cytosol
Catalysed by: 3-isopropylmalate dehydrogenase [mitochondrial matrix], 3-isopropylmalate dehydrogenase activity (EC 1.1.1.85)
Where:
  2-isopropyl-3-oxosuccinate = (2S)-2-isopropyl-3-oxosuccinate(2-)
  3-isopropylmalate dehydrogenase = any of Homologues of IDH (NAD) r2 (LOC_OS04G40310.1, LOC105161377
  Homologues of IDH (NAD) r2 (LOC_OS04G40310.1 = any of SIN_1014586, LOC105173000

Step 4: Branched-chain amino acid aminotransferase
Inputs: KIC + L-Glu
Outputs: L-Leu + 2OG
Takes place in: cytosol
Catalysed by: Homologues of cytokinin-O-glucosyltransferase 2 (LOC_OS04G25800.1), branched-chain-amino-acid:2-oxoglutarate transaminase activity (EC 2.6.1.42)
Where:
  KIC = 4-methyl-2-oxopentanoate
  L-Glu = L-glutamate(1-)
  L-Leu = L-leucine zwitterion
  2OG = 2-oxoglutarate(2-)
  Homologues of cytokinin-O-glucosyltransferase 2 (LOC_OS04G25800.1) = any of LOC105161322, LOC105155643

Members (10): LOC105155643, LOC105161322, LOC105161377, LOC105164373, LOC105173000, SIN_1007381, SIN_1014586, SIN_1015306, SIN_1015949, SIN_1018908

Name of the pathway: Leucine biosynthesis
Plant Reactome R-SIN-1119540; GO: L-leucine biosynthetic process (GO:0009098)

Parent pathway: Amino acid biosynthesis